AMP biosynthesis via salvage pathway in Williamsoniiplasma lucivorax

Class: Purine metabolism. Proteins placed by automatic annotation (unreviewed entries).

Sub-pathway: AMP from ADP
Step 1 of 1: adenylate kinase (EC 2.7.4.3). Genes: adk (ELUCI_v1c03870, A0A2S5RFI1)
  AMP + ATP = 2 ADP [RHEA:12973]

Sub-pathway: AMP from adenine
Step 1 of 1: adenine phosphoribosyltransferase (EC 2.4.2.7). Genes: apt (ELUCI_v1c07240, A0A2S5RD06)
  AMP + diphosphate = 5-phospho-alpha-D-ribose 1-diphosphate + adenine [RHEA:16609]
